AGORA2 Lachnospiraceae nov ERR171267: Vitamin B12 metabolism
Organism: Lachnospiraceae nov ERR171267
24 reactions and 15 genes.
Reactions are grouped by the subsystem they have in other AGORA2 strains.

1. Cobinamide adenyltransferase, EC 2.5.1.17
   ATP + Cobinamide + proton ⇌ Adenosyl cobinamide + triphosphate(5-)  (cytoplasm)
   Genes: ERR171267.contigs.RAST.CDS.2713 or ERR171267.contigs.RAST.CDS.4057

2. Adenosyl cobinamide kinase, EC 2.7.1.156
   Adenosyl cobinamide + ATP → Adenosyl cobinamide phosphate + ADP + proton  (cytoplasm)
   Genes: ERR171267.contigs.RAST.CDS.5087

3. Adenosyl cobinamide phosphate guanyltransferase, EC 2.7.1.156
   Adenosyl cobinamide phosphate + GTP + proton → Adenosine-GDP-cobinamide + Diphosphate  (cytoplasm)
   Genes: ERR171267.contigs.RAST.CDS.5087

4. Adenosylcobalamin 5-phosphate synthase, EC 3.1.3.73
   Adenosine-GDP-cobinamide + N1-(alpha-D-ribosyl)-5,6-dimethylbenzimidazole → Adenosylcobalamin + GMP + proton  (cytoplasm)
   Genes: ERR171267.contigs.RAST.CDS.5063

5. Adenosyl cobinamide kinase (GTP), EC 2.7.1.156
   Adenosyl cobinamide + GTP → Adenosyl cobinamide phosphate + GDP + proton  (cytoplasm)
   Genes: ERR171267.contigs.RAST.CDS.5087

6. precorrin-8X methylmutase, EC 5.4.1.2
   cobalt-precorrin 8 ⇌ Cobyrinate  (cytoplasm)
   Genes: ERR171267.contigs.RAST.CDS.5058

7. Oxygen Independent coproporphyrinogen-III oxidase, EC 1.3.99.22
   2 S-Adenosyl-L-methionine + Coproporphyrinogen III → 2 Carbon dioxide + 2 5-Deoxyadenosine + 2 L-methionine + Protoporphyrinogen IX  (cytoplasm)

8. cob(I)yrinic acid a,c-diamide adenosyltransferase, EC 2.5.1.17
   ATP + Cob(I)yrinate a,c diamide + proton → Adenosyl cobyrinate diamide + triphosphate(5-)  (cytoplasm)
   Genes: ERR171267.contigs.RAST.CDS.2713 or ERR171267.contigs.RAST.CDS.4057

9. adenosylcobyric acid synthase (glutamine-hydrolysing), EC 6.3.5.10
   Adenosyl cobyrinate diamide + 4 ATP + 4 L-glutamine + 4 Water → adenosyl-cobyric acid + 4 ADP + 4 L-glutamate + 4 proton + 4 hydrogenphosphate  (cytoplasm)
   Genes: ERR171267.contigs.RAST.CDS.5059

10. adenosylcobinamide-phosphate synthase, EC 6.3.1.10
   adenosyl-cobyric acid + 1-Aminopropan-2-ol + ATP → Adenosyl cobinamide + ADP + proton + hydrogenphosphate  (cytoplasm)
   Genes: ERR171267.contigs.RAST.CDS.5061

11. adenosylcobinamide-phosphate synthase, EC 6.3.1.10
   adenosyl-cobyric acid + D-1-Aminopropan-2-ol O-phosphate + ATP → Adenosyl cobinamide phosphate + ADP + proton + hydrogenphosphate  (cytoplasm)
   Genes: ERR171267.contigs.RAST.CDS.5061

12. precorrin-3B C17-methyltransferase, EC 2.1.1.131
   S-Adenosyl-L-methionine + Precorrin 3B → S-Adenosyl-L-homocysteine + 3 proton + Precorrin 4  (cytoplasm)
   Genes: ERR171267.contigs.RAST.CDS.5091

13. S adenosyl L methionine precorrin 1 C methyltransferase
   S-Adenosyl-L-methionine + Precorrin 1 ⇌ S-Adenosyl-L-homocysteine + dihydrosirohydrochlorin  (cytoplasm)
   Genes: ERR171267.contigs.RAST.CDS.5265 or ERR171267.contigs.RAST.CDS.5263

14. S adenosyl L methionine uroporphyrinogen III C methyltransferase
   S-Adenosyl-L-methionine + Uroporphyrinogen III ⇌ S-Adenosyl-L-homocysteine + proton + Precorrin 1  (cytoplasm)
   Genes: ERR171267.contigs.RAST.CDS.5265 or ERR171267.contigs.RAST.CDS.5263

15. precorrin-2 C20-methyltransferase, EC 2.1.1.130
   S-Adenosyl-L-methionine + dihydrosirohydrochlorin → S-Adenosyl-L-homocysteine + proton + Precorrin 3 A  (cytoplasm)
   Genes: ERR171267.contigs.RAST.CDS.5094

16. precorrin-4 C11-methyltransferase, EC 2.1.1.133
   S-Adenosyl-L-methionine + Precorrin 4 → S-Adenosyl-L-homocysteine + proton + Precorrin 5  (cytoplasm)
   Genes: ERR171267.contigs.RAST.CDS.5093

17. precorrin-8X methylmutase, EC 5.4.1.2
   proton + Precorrin 8 → Hydrogenobyrinate  (cytoplasm)
   Genes: ERR171267.contigs.RAST.CDS.5058

18. alpha-ribazole 5-phosphate phosphatase, EC 3.1.3.-
   N1-(5-Phospho-alpha-D-ribosyl)-5,6-dimethylbenzimidazole + Water → hydrogenphosphate + N1-(alpha-D-ribosyl)-5,6-dimethylbenzimidazole  (cytoplasm)
   Genes: ERR171267.contigs.RAST.CDS.2241

19. sirohydrochlorin cobaltochelatase, irreversible, EC 4.99.1.3
   Co2+ + sirohydrochlorin → cobalt-precorrin 2 + proton  (cytoplasm)
   Genes: ERR171267.contigs.RAST.CDS.3859

20. precorrin-2 C20-methyltransferase, EC 2.1.1.130
   S-Adenosyl-L-methionine + cobalt-precorrin 2 → S-Adenosyl-L-homocysteine + cobalt-precorrin 3 + proton  (cytoplasm)
   Genes: ERR171267.contigs.RAST.CDS.5094

21. precorrin-3B C17-methyltransferase, EC 2.1.1.131
   S-Adenosyl-L-methionine + cobalt-precorrin 3 → S-Adenosyl-L-homocysteine + cobalt-precorrin 4  (cytoplasm)
   Genes: ERR171267.contigs.RAST.CDS.5091

22. precorrin-4 C11-methyltransferase, EC 2.1.1.133
   S-Adenosyl-L-methionine + cobalt-precorrin 4 → S-Adenosyl-L-homocysteine + cobalt-precorrin 5 + proton  (cytoplasm)
   Genes: ERR171267.contigs.RAST.CDS.5093

23. sirohydrochlorin ferrochelatase, EC 2.1.1.107, 1.3.1.76, 4.99.1.4
   Fe2+ + sirohydrochlorin → 3 proton + Siroheme  (cytoplasm)
   Genes: ERR171267.contigs.RAST.CDS.3859 or ERR171267.contigs.RAST.CDS.5265

24. threonine-phosphate decarboxylase, EC 4.1.1.81
   proton + L-Threonine O-3-phosphate → D-1-Aminopropan-2-ol O-phosphate + Carbon dioxide  (cytoplasm)
   Genes: ERR171267.contigs.RAST.CDS.5060